NAD(+) biosynthesis in Steinernema carpocapsae

Class: Cofactor biosynthesis. Proteins placed by automatic annotation (unreviewed entries).

Sub-pathway: NAD(+) from deamido-NAD(+) (L-Gln route)
Step 1 of 1: NAD(+) synthase (glutamine-hydrolyzing) (EC 6.3.5.1). Genes: L596_026293 (A0A4U5M0X4), L596_013246 (A0A4U5P0E3)
  deamido-NAD(+) + L-glutamine + ATP + H2O = L-glutamate + AMP + diphosphate + NAD(+) + H(+) [RHEA:24384]

Sub-pathway: nicotinamide D-ribonucleotide from 5-phospho-alpha-D-ribose 1-diphosphate and nicotinamide
Step 1 of 1: nicotinamide phosphoribosyltransferase (EC 2.4.2.12). Genes: L596_013060 (A0A4U5NYY8), L596_004950 (A0A4U8UXD8)
  beta-nicotinamide D-ribonucleotide + diphosphate = 5-phospho-alpha-D-ribose 1-diphosphate + nicotinamide + H(+) [RHEA:16149]

Sub-pathway: nicotinate D-ribonucleotide from nicotinate
Step 1 of 1: nicotinate phosphoribosyltransferase (EC 6.3.4.21). Genes: L596_027912 (A0A4U5LWX5)
  5-phospho-alpha-D-ribose 1-diphosphate + nicotinate + ATP + H2O = nicotinate beta-D-ribonucleotide + ADP + phosphate + diphosphate [RHEA:36163]

Sub-pathway: quinolinate from L-kynurenine
Step 1 of 3: kynurenine 3-monooxygenase (EC 1.14.13.9). Genes: L596_023014 (A0A4U5MCL0)
  L-kynurenine + NADPH + O2 + H(+) = 3-hydroxy-L-kynurenine + NADP(+) + H2O [RHEA:20545]
Step 2 of 3: kynureninase (EC 3.7.1.3). Genes: L596_016512 (A0A4U5NI62)
  L-kynurenine + H2O = anthranilate + L-alanine + H(+) [RHEA:16813]
  3-hydroxy-L-kynurenine + H2O = 3-hydroxyanthranilate + L-alanine + H(+) [RHEA:25143]
Step 2 of 3: kynureninase (EC 3.7.1.3). Genes: L596_029862 (A0A4U5LR14)
  3-hydroxy-L-kynurenine + H2O = 3-hydroxyanthranilate + L-alanine + H(+) [RHEA:25143]
  L-kynurenine + H2O = anthranilate + L-alanine + H(+) [RHEA:16813]

Not placed at a step:
Other members. Genes: L596_013060 (A0A4U5NZ37)
